A KEGG organism pathway
Organism: Liberibacter crescens (Prokaryotes > Bacteria > Alphaproteobacteria > Liberibacter)
Derived from the reference map by orthology, which does not show that the pathway is active here.

## Genes
B488_13940: tRNA-Met [K14230]
B488_14030: tRNA-Met [K14230]
B488_14090: tRNA-Met [K14230]
B488_14260: tRNA-Met [K14230]
B488_14270: tRNA-Met [K14230]
B488_12030: Chaperone protein DnaK [K04043]
B488_02560: Heat shock protein 60 family chaperone GroEL [K04077; EC 5.6.1.7]

Name of this pathway: Integrated stress response (ISR) signaling pathway - Liberibacter crescens
KEGG pathway lcc04156
Class: Cellular Processes > Cell growth and death
